A KEGG organism pathway
Organism: Terrihabitans soli (Prokaryotes > Bacteria > Alphaproteobacteria > Terrihabitans)
Genes are placed on KEGG's reference pathway by orthology. The organism may not use every step.

[Reaction sequence 1]
1. Pyruvate + Thiamin diphosphate => 2-(alpha-Hydroxyethyl)thiamine diphosphate. Pyruvate + Thiamin diphosphate <=> 2-(alpha-Hydroxyethyl)thiamine diphosphate + CO2 (R00014, EC 1.2.4.1). Catalysed by pyruvate dehydrogenase E1 component subunit alpha: pdhA (IZ6_17690); pyruvate dehydrogenase E1 component subunit beta: pdhB (IZ6_17680).
2. 2-(alpha-Hydroxyethyl)thiamine diphosphate + Enzyme N6-(lipoyl)lysine <=> [Dihydrolipoyllysine-residue acetyltransferase] S-acetyldihydrolipoyllysine + Thiamin diphosphate (R03270, EC 1.2.4.1). Catalysed by pyruvate dehydrogenase E1 component subunit alpha: pdhA; pyruvate dehydrogenase E1 component subunit beta: pdhB.
3. [Dihydrolipoyllysine-residue acetyltransferase] S-acetyldihydrolipoyllysine <=> Acetyl-CoA + Enzyme N6-(dihydrolipoyl)lysine. Acetyl-CoA + Enzyme N6-(dihydrolipoyl)lysine <=> CoA + [Dihydrolipoyllysine-residue acetyltransferase] S-acetyldihydrolipoyllysine (R02569, EC 2.3.1.12). Catalysed by pyruvate dehydrogenase E2 component (dihydrolipoyllysine-residue acetyltransferase): IZ6_17670.
* Alternative to steps 1-3: Pyruvate => Acetyl-CoA. Pyruvate + CoA + NAD+ <=> Acetyl-CoA + CO2 + NADH + H+ (R00209, EC 1.2.1.104). Catalysed by pyruvate dehydrogenase E1 component subunit alpha: pdhA; pyruvate dehydrogenase E1 component subunit beta: pdhB; dihydrolipoyl dehydrogenase: lpdA (IZ6_01720), IZ6_17660; pyruvate dehydrogenase E2 component (dihydrolipoyllysine-residue acetyltransferase): IZ6_17670.
4. Enzyme N6-(dihydrolipoyl)lysine <=> Enzyme N6-(lipoyl)lysine. Enzyme N6-(dihydrolipoyl)lysine + NAD+ <=> Enzyme N6-(lipoyl)lysine + NADH + H+ (R07618, EC 1.8.1.4). Catalysed by dihydrolipoyl dehydrogenase: lpdA, IZ6_17660.

[Reaction sequence 2]
1. Phosphoenolpyruvate + CO2 => Oxaloacetate. Orthophosphate + Oxaloacetate <=> H2O + Phosphoenolpyruvate + CO2 (R00345, EC 4.1.1.31). Catalysed by phosphoenolpyruvate carboxylase: IZ6_28230.
2. Oxaloacetate <=> (S)-Malate. (S)-Malate + NAD+ <=> Oxaloacetate + NADH + H+ (R00342, EC 1.1.1.37). Catalysed by malate dehydrogenase: mdh_1 (IZ6_01760).

[Reaction sequence 3]
1. (S)-Malate <=> Pyruvate + CO2. (S)-Malate + NADP+ <=> Pyruvate + CO2 + NADPH + H+ (R00216, EC 1.1.1.40). Catalysed by malate dehydrogenase (oxaloacetate-decarboxylating)(NADP+): dme (IZ6_16120).
2. Pyruvate <=> Phosphoenolpyruvate. ATP + Pyruvate + Orthophosphate <=> AMP + Phosphoenolpyruvate + Diphosphate (R00206, EC 2.7.9.1). Catalysed by pyruvate, orthophosphate dikinase: IZ6_09350.

[Further reactions]
* Phosphoenolpyruvate => Pyruvate. ATP + Pyruvate <=> ADP + Phosphoenolpyruvate (R00200, EC 2.7.1.40). Catalysed by pyruvate kinase: IZ6_02670.
* Acetyl phosphate => Acetate. Acetyl phosphate + H2O <=> Acetate + Orthophosphate (R00317, EC 3.6.1.7). Catalysed by acylphosphatase: acyP (IZ6_19020).
* Acetate <=> Acetyl adenylate. ATP + Acetate <=> Diphosphate + Acetyl adenylate (R00316, EC 6.2.1.1). Catalysed by acetyl-CoA synthetase: acsA (IZ6_02440).
* Acetyl adenylate <=> Acetyl-CoA. Acetyl adenylate + CoA <=> AMP + Acetyl-CoA (R00236, EC 6.2.1.1). Catalysed by acetyl-CoA synthetase: acsA.
* Acetyl-CoA => Acetoacetyl-CoA. 2 Acetyl-CoA <=> CoA + Acetoacetyl-CoA (R00238, EC 2.3.1.9). Catalysed by acetyl-CoA C-acetyltransferase: IZ6_16360, IZ6_22130.
* Oxaloacetate => Pyruvate. Oxaloacetate <=> Pyruvate + CO2 (R00217, EC 4.1.1.112). Catalysed by oxaloacetate decarboxylase: IZ6_12760.
* Acetyl-CoA => Malonyl-CoA. ATP + Acetyl-CoA + HCO3- <=> ADP + Orthophosphate + Malonyl-CoA (R00742, EC 6.4.1.2). Catalysed by acetyl-CoA carboxylase, biotin carboxylase subunit: IZ6_18380; acetyl-CoA carboxylase carboxyl transferase subunit alpha: accA (IZ6_04500); acetyl-CoA carboxylase carboxyl transferase subunit beta: accD (IZ6_28570); acetyl-CoA carboxylase biotin carboxyl carrier protein: accB (IZ6_18370).
* Acetyl-CoA => alpha-Isopropylmalate. alpha-Isopropylmalate + CoA <=> Acetyl-CoA + 3-Methyl-2-oxobutanoic acid + H2O (R01213, EC 2.3.3.13). Catalysed by 2-isopropylmalate synthase: IZ6_11330, leuA (IZ6_21010).
* Oxaloacetate <=> Phosphoenolpyruvate. ATP + Oxaloacetate <=> ADP + Phosphoenolpyruvate + CO2 (R00341, EC 4.1.1.49). Catalysed by phosphoenolpyruvate carboxykinase (ATP): pckA (IZ6_28360).
* Phosphoenolpyruvate => Pyruvate. Nucleoside triphosphate + Pyruvate <=> NDP + Phosphoenolpyruvate (R02320, EC 2.7.1.40). Catalysed by pyruvate kinase: IZ6_02670.
* (S)-Malate <=> Fumarate. (S)-Malate <=> Fumarate + H2O (R01082, EC 4.2.1.2). Catalysed by fumarate hydratase, class II: fumC (IZ6_21270).
* (S)-Lactate => Pyruvate. (S)-Lactate + 2 Ferricytochrome c <=> Pyruvate + 2 Ferrocytochrome c + 2 H+ (R00196, EC 1.1.2.3). Catalysed by L-lactate dehydrogenase (cytochrome): IZ6_29950.
* Ethanol <=> Acetaldehyde. Ethanol + NADP+ <=> Acetaldehyde + NADPH + H+ (R00746, EC 1.1.1.2). Catalysed by alcohol dehydrogenase (NADP+): IZ6_28450.
* Ethanol <=> Acetaldehyde. Ethanol + NAD+ <=> Acetaldehyde + NADH + H+ (R00754, EC 1.1.1.1). Catalysed by S-(hydroxymethyl)glutathione dehydrogenase / alcohol dehydrogenase: IZ6_18930.
* (R)-S-Lactoylglutathione => (R)-Lactate. (R)-S-Lactoylglutathione + H2O <=> Glutathione + (R)-Lactate (R01736, EC 3.1.2.6). Catalysed by hydroxyacylglutathione hydrolase: gloB (IZ6_02730).
* (R)-S-Lactoylglutathione <=> Methylglyoxal. (R)-S-Lactoylglutathione <=> Glutathione + Methylglyoxal (R02530, EC 4.4.1.5). Catalysed by lactoylglutathione lyase: IZ6_15350.

This pathway is Pyruvate metabolism - Terrihabitans soli.
KEGG pathway tso00620
Class: Metabolism > Carbohydrate metabolism

[Modules complete in this genome]
* CAM (Crassulacean acid metabolism), dark (M00168)
* Pyruvate oxidation, pyruvate => acetyl-CoA (M00307)
* CAM (Crassulacean acid metabolism), light (M00169)
